Organism: Glycine max
Source: MapMan bin assignment (PLAZA 5.0)

Genes assigned to this bin (37):
LOC100815359 LOC100795536 LOC100784301 LOC100813693 LOC100812077 LOC100784955 LOC100820096 LOC100781600 LOC100776796 LOC100815910 LOC100817565 LOC100817778 LOC100778383 LOC100802402 LOC100810909 LOC100782070 LOC100815648 LOC100802592 LOC100785773 LOC100785281 LOC100789339 LOC100804524 LOC100787216 LOC100798088 LOC100804783
LOC100803708 LOC100777988 LOC100802613 LOC100802478 LOC100819001 LOC100813470 LOC100800019 LOC100818352 LOC100792314 LOC100802487 LOC100792120 LOC100775924

MapMan bin: Protein modification > phosphorylation > AGC protein kinase superfamily > protein kinase (AGC-VIII)
Identifier: 18.4.6.5
Parent bin: Protein modification > phosphorylation > AGC protein kinase superfamily
